Gut microbiome atlas model msp_0628: Phenylalanine metabolism
Organism: Muribaculaceae bacterium sp1 (metagenomic species pangenome msp_0628)
7 reactions.
The model file names no subsystems; reactions are grouped by the subsystem or pathway that their identifiers have in BiGG, VMH, KEGG or MetaCyc, so a group may be only a fragment of its pathway.

1. acetaldehyde:NAD+ oxidoreductase (CoA-acetylating), EC 1.2.1.10
   NAD + CoA + Acetaldehyde → NADH + Acetyl-CoA + H+  (cytosol)

2. L-Phenylalanine:2-oxoglutarate aminotransferase, EC 2.6.1.1, 2.6.1.1, 2.6.1.9, 2.6.1.5, 2.6.1.57, 2.6.1.58, 2.6.1.9
   2-Oxoglutarate + L-Phenylalanine ⇌ L-Glutamate + Phenylpyruvate  (cytosol)

3. N-Benzoylglycine amidohydrolase, EC 3.5.1.32
   H2O + Hippurate ⇌ Glycine + Benzoate  (cytosol)

4. S-Adenosyl-L-methionine:caffeoyl-CoA 3-O-methyltransferase, EC 2.1.1.104
   S-Adenosyl-L-methionine + Caffeoyl-CoA → S-Adenosyl-homocysteine + H+ + Feruloyl-CoA  (cytosol)

5. 2-hydroxy-6-ketonona-2,4-dienedioic acid hydrolase, EC 3.7.1.-
   H2O + 2-Hydroxy-6-oxonona-2,4-diene-1,9-dioate → Succinate + H+ + Oxopent-4-enoate  (cytosol)

6. 2-hydroxy-6-ketononotrienedioate hydrolase, EC 3.7.1.-
   H2O + 2-Hydroxy-6-ketononatrienedioate → H+ + Fumarate + Oxopent-4-enoate  (cytosol)

7. (S)-3-hydroxyacyl-CoA:NAD+ oxidoreductase, EC 1.1.1.35
   NADH + H+ + 3-Oxoadipyl-CoA → NAD + (3S)-3-Hydroxyadipyl-CoA  (cytosol)